# Lipoic acid metabolism - Pseudomonas agarici
KEGG pathway pagb00785
Organism: Pseudomonas agarici (Prokaryotes > Bacteria > other Gammaproteobacteria > Pseudomonas)
Derived from the reference map by orthology, which does not show that the pathway is active here.
Only part of this genome's gene assignments is listed here.
Class: Metabolism > Metabolism of cofactors and vitamins

[Reactions]
  Pyruvate + Thiamin diphosphate => 2-(alpha-Hydroxyethyl)thiamine diphosphate. Pyruvate + Thiamin diphosphate <=> 2-(alpha-Hydroxyethyl)thiamine diphosphate + CO2 (R00014, EC 1.2.4.1). Catalysed by pyruvate dehydrogenase E1 component: aceE (AWM79_19900).
  2-(alpha-Hydroxyethyl)thiamine diphosphate + Enzyme N6-(lipoyl)lysine <=> [Dihydrolipoyllysine-residue acetyltransferase] S-acetyldihydrolipoyllysine + Thiamin diphosphate (R03270, EC 1.2.4.1). Catalysed by pyruvate dehydrogenase E1 component: aceE.
  Enzyme N6-(dihydrolipoyl)lysine <=> Enzyme N6-(lipoyl)lysine. Enzyme N6-(dihydrolipoyl)lysine + NAD+ <=> Enzyme N6-(lipoyl)lysine + NADH + H+ (R07618, EC 1.8.1.4). Catalysed by dihydrolipoyl dehydrogenase: AWM79_14615.
  Dihydrolipoylprotein <=> Lipoylprotein. Dihydrolipoylprotein + NAD+ <=> Lipoylprotein + NADH + H+ (R03815, EC 1.8.1.4). Catalysed by dihydrolipoyl dehydrogenase: AWM79_14615.
  Links Thiamin diphosphate + 3-Methyl-2-oxobutanoic acid and 2-Methyl-1-hydroxypropyl-ThPP. 3-Methyl-2-oxobutanoic acid + Thiamin diphosphate <=> 2-Methyl-1-hydroxypropyl-ThPP + CO2 (R07599, EC 1.2.4.4). Catalysed by 2-oxoisovalerate dehydrogenase E1 component subunit alpha: AWM79_14630.
  Links 2-Methyl-1-hydroxypropyl-ThPP + Enzyme N6-(lipoyl)lysine and Thiamin diphosphate + [Dihydrolipoyllysine-residue (2-methylpropanoyl)transferase] S-(2-methylpropanoyl)dihydrolipoyllysine. 2-Methyl-1-hydroxypropyl-ThPP + Enzyme N6-(lipoyl)lysine <=> [Dihydrolipoyllysine-residue (2-methylpropanoyl)transferase] S-(2-methylpropanoyl)dihydrolipoyllysine + Thiamin diphosphate (R07600, EC 1.2.4.4). Catalysed by 2-oxoisovalerate dehydrogenase E1 component subunit alpha: AWM79_14630.
  Links Thiamin diphosphate + 4-Methyl-2-oxopentanoate and 3-Methyl-1-hydroxybutyl-ThPP. 4-Methyl-2-oxopentanoate + Thiamin diphosphate <=> 3-Methyl-1-hydroxybutyl-ThPP + CO2 (R07601, EC 1.2.4.4). Catalysed by 2-oxoisovalerate dehydrogenase E1 component subunit alpha: AWM79_14630.
  Links 3-Methyl-1-hydroxybutyl-ThPP + Enzyme N6-(lipoyl)lysine and Thiamin diphosphate + [Dihydrolipoyllysine-residue (2-methylpropanoyl)transferase] S-(3-methylbutanoyl)dihydrolipoyllysine. 3-Methyl-1-hydroxybutyl-ThPP + Enzyme N6-(lipoyl)lysine <=> [Dihydrolipoyllysine-residue (2-methylpropanoyl)transferase] S-(3-methylbutanoyl)dihydrolipoyllysine + Thiamin diphosphate (R07602, EC 1.2.4.4). Catalysed by 2-oxoisovalerate dehydrogenase E1 component subunit alpha: AWM79_14630.
  Links Thiamin diphosphate + (S)-3-Methyl-2-oxopentanoic acid and 2-Methyl-1-hydroxybutyl-ThPP. (S)-3-Methyl-2-oxopentanoic acid + Thiamin diphosphate <=> 2-Methyl-1-hydroxybutyl-ThPP + CO2 (R07603, EC 1.2.4.4). Catalysed by 2-oxoisovalerate dehydrogenase E1 component subunit alpha: AWM79_14630.
  Links 2-Methyl-1-hydroxybutyl-ThPP + Enzyme N6-(lipoyl)lysine and Thiamin diphosphate + [Dihydrolipoyllysine-residue (2-methylpropanoyl)transferase] S-(2-methylbutanoyl)dihydrolipoyllysine. 2-Methyl-1-hydroxybutyl-ThPP + Enzyme N6-(lipoyl)lysine <=> [Dihydrolipoyllysine-residue (2-methylpropanoyl)transferase] S-(2-methylbutanoyl)dihydrolipoyllysine + Thiamin diphosphate (R07604, EC 1.2.4.4). Catalysed by 2-oxoisovalerate dehydrogenase E1 component subunit alpha: AWM79_14630.
